Ribosome - Frieseomelitta varia
KEGG pathway fvi03010
Organism: Frieseomelitta varia (Eukaryotes > Animals > Insects > Hymenoptera)
Derived from the reference map by orthology, which does not show that the pathway is active here.
Class: Genetic Information Processing > Translation

Genes
  mRpS2 (122536249): 28S ribosomal protein S2, mitochondrial [K02967]
  mRpS5 (122536907): 28S ribosomal protein S5, mitochondrial [K02988]
  mRpS6 (122529277): probable 28S ribosomal protein S6, mitochondrial [K02990]
  mRpS7 (122529512): 28S ribosomal protein S7, mitochondrial isoform X1 [K02992]
  mRpS10 (122533744): 28S ribosomal protein S10, mitochondrial [K02946]
  mRpS11 (122534287): 30S ribosomal protein S11 isoform X1 [K02948]
  tko (122527871): 40S ribosomal protein S12, mitochondrial [K02950]
  mRpS14 (122536661): 28S ribosomal protein S14, mitochondrial [K02954]
  bonsai (122536501): 28S ribosomal protein S15, mitochondrial [K02956]
  mRpS16 (122531419): probable 28S ribosomal protein S16, mitochondrial [K02959]
  mRpS17 (122527217): 28S ribosomal protein S17, mitochondrial [K02961]
  mRpS18A (122535020): 28S ribosomal protein S18a, mitochondrial [K02963]
  mRpS18C (122527702): 28S ribosomal protein S18c, mitochondrial [K02963]
  mRpS21 (122537199): 28S ribosomal protein S21, mitochondrial [K02970]
  RpS2 (122533459): 40S ribosomal protein S2 [K02981]
  122528182: 40S ribosomal protein S2-like [K02981]
  RpS3 (122532035): 40S ribosomal protein S3 [K02985]
  RpS3A (122534252): 40S ribosomal protein S3a [K02984]
  RpS4 (122528227): 40S ribosomal protein S4 [K02987]
  RpS5a (122533301): 40S ribosomal protein S5 [K02989]
  RpS7 (122533690): 40S ribosomal protein S7 isoform X1 [K02993]
  RpS8 (122533956): 40S ribosomal protein S8 [K02995]
  122536127: 40S ribosomal protein S8-like [K02995]
  RpS9 (122537588): 40S ribosomal protein S9 [K02997]
  122528223: 40S ribosomal protein S10-like [K02947]
  RpS11 (122528687): 40S ribosomal protein S11 [K02949]
  RpS12 (122536717): 40S ribosomal protein S12 [K02951]
  122531688: 40S ribosomal protein S13 [K02953]
  RpS13 (122532093): 40S ribosomal protein S13 [K02953]
  Rps14 (122532841): 40S ribosomal protein S14a [K02955]
  RpS15 (122531029): 40S ribosomal protein S15 [K02958]
  122531918: 40S ribosomal protein S15Aa [K02957]
  RpS16 (122537497): 40S ribosomal protein S16 [K02960]
  122537315: 40S ribosomal protein S17-like [K02962]
  122534857: 40S ribosomal protein S17-like [K02962]
  RpS18 (122535859): 40S ribosomal protein S18 [K02964]
  122535387: 40S ribosomal protein S19-like [K02966]
  RpS20 (122526952): 40S ribosomal protein S20 [K02969]
  RpS21 (122536469): 40S ribosomal protein S21 [K02971]
  RpS23 (122531988): 40S ribosomal protein S23 [K02973]
  RpS24 (122529137): 40S ribosomal protein S24 isoform X1 [K02974]
  122536178: 40S ribosomal protein S25-like isoform X1 [K02975]
  RpS25 (122536179): 40S ribosomal protein S25 [K02975]
  RpS26 (122527237): 40S ribosomal protein S26 [K02976]
  RpS27 (122534083): 40S ribosomal protein S27 [K02978]
  122527843: ubiquitin-40S ribosomal protein S27a-like [K02977]
  122527844: ubiquitin-40S ribosomal protein S27a [K02977]
  122530311: 40S ribosomal protein S28-like [K02979]
  122539107: 40S ribosomal protein S28 [K02979]
  RpS29 (122528344): 40S ribosomal protein S29 isoform X1 [K02980]
  RpS30 (122535417): uncharacterized protein LOC122535417 [K02983]
  sta (122531549): 40S ribosomal protein SA [K02998]
  mRpL1 (122527637): 50S ribosomal protein L1 [K02863]
  mRpL2 (122532670): 39S ribosomal protein L2, mitochondrial [K02886]
  mRpL3 (122527000): 39S ribosomal protein L3, mitochondrial [K02906]
  mRpL4 (122537989): LOW QUALITY PROTEIN: 39S ribosomal protein L4, mitochondrial [K02926]
  mRpL12 (122530191): 39S ribosomal protein L12, mitochondrial [K02935]
  mRpL9 (122528350): 39S ribosomal protein L9, mitochondrial [K02939]
  mRpL10 (122526925): 39S ribosomal protein L10, mitochondrial [K02864]
  mRpL11 (122531792): 39S ribosomal protein L11, mitochondrial [K02867]
  mRpL13 (122535952): 39S ribosomal protein L13, mitochondrial [K02871]
  mRpL14 (122532349): 39S ribosomal protein L14, mitochondrial isoform X1 [K02874]
  mRpL15 (122528670): 39S ribosomal protein L15, mitochondrial [K02876]
  mRpL16 (122530631): 39S ribosomal protein L16, mitochondrial [K02878]
  mRpL17 (122531408): 39S ribosomal protein L17, mitochondrial [K02879]
  mRpL18 (122526971): 39S ribosomal protein L18, mitochondrial [K02881]
  mRpL19 (122535311): 39S ribosomal protein L19, mitochondrial [K02884]
  mRpL20 (122539210): 39S ribosomal protein L20, mitochondrial [K02887]
  mRpL21 (122527712): 39S ribosomal protein L21, mitochondrial isoform X1 [K02888]
  mRpL22 (122531022): 39S ribosomal protein L22, mitochondrial isoform X1 [K02890]
  mRpL23 (122529844): probable 39S ribosomal protein L23, mitochondrial [K02892]
  mRpL24 (122532151): probable 39S ribosomal protein L24, mitochondrial [K02895]
  mRpL27 (122528574): 39S ribosomal protein L27, mitochondrial isoform X1 [K02899]
  mRpL28 (122528695): 39S ribosomal protein L28, mitochondrial [K02902]
  mRpL30 (122531123): 39S ribosomal protein L30, mitochondrial [K02907]
  mRpL32 (122526804): 39S ribosomal protein L32, mitochondrial isoform X1 [K02911]
  mRpL33 (122536811): 39S ribosomal protein L33, mitochondrial [K02913]
  mRpL34 (122538362): 39S ribosomal protein L34, mitochondrial [K02914]
  mRpL35 (122529308): 39S ribosomal protein L35, mitochondrial [K02916]
  RpL4 (122536344): 60S ribosomal protein L4 [K02930]
  RpL5 (122535203): 60S ribosomal protein L5 [K02932]
  122532259: 60S ribosomal protein L6-like [K02934]
  RpL6 (122537018): 60S ribosomal protein L6-like [K02934]
  RpL7 (122531944): 60S ribosomal protein L7 [K02937]
  RpL7A (122528758): 60S ribosomal protein L7a [K02936]
  RpL8 (122527988): 60S ribosomal protein L8 [K02938]
  RpL9 (122538212): 60S ribosomal protein L9 [K02940]
  RpL10 (122532073): 60S ribosomal protein L10 [K02866]
  RpL10Ab (122532211): 60S ribosomal protein L10a [K02865]
  RpL11 (122533902): 60S ribosomal protein L11 [K02868]
  RpL12 (122531040): 60S ribosomal protein L12 [K02870]
  122537592: 60S ribosomal protein L13-like [K02873]
  RpL13 (122528072): 60S ribosomal protein L13-like [K02873]
  RpL13A (122527208): 60S ribosomal protein L13a [K02872]
  RpL14 (122534234): 60S ribosomal protein L14 [K02875]
  RpL15 (122528544): 60S ribosomal protein L15 [K02877]
  RpL17 (122537911): 60S ribosomal protein L17 [K02880]
  RpL18 (122535951): 60S ribosomal protein L18 [K02883]
  RpL18A (122529345): 60S ribosomal protein L18a-like [K02882]
  122538387: 60S ribosomal protein L18a-like [K02882]
  RpL19 (122527547): 60S ribosomal protein L19 [K02885]
  RpL21 (122528935): 60S ribosomal protein L21 [K02889]
  122530296: 60S ribosomal protein L22-like [K02891]
  RpL23 (122531589): 60S ribosomal protein L23 [K02894]
  RpL23A (122530618): 60S ribosomal protein L23a [K02893]
  RpL24-like (122532600): probable ribosome biogenesis protein RLP24 [K02896]
  RpL24 (122527341): 60S ribosomal protein L24 [K02896]
  RpL26 (122533467): 60S ribosomal protein L26 [K02898]
  RpL27 (122528038): 60S ribosomal protein L27 [K02901]
  RpL27A (122527857): 60S ribosomal protein L27a [K02900]
  RpL28 (122530152): 60S ribosomal protein L28 [K02903]
  RpL29 (122538648): 60S ribosomal protein L29 [K02905]
  RpL30 (122534047): 60S ribosomal protein L30 [K02908]
  RpL31 (122537940): 60S ribosomal protein L31 [K02910]
  RpL32 (122529202): 60S ribosomal protein L32 [K02912]
  122532313: 60S ribosomal protein L34-like [K02915]
  RpL35 (122537245): 60S ribosomal protein L35 [K02918]
  RpL35A (122530127): 60S ribosomal protein L35a [K02917]
  RpL36 (122531344): 60S ribosomal protein L36 [K02920]
  RpL37a (122527191): 60S ribosomal protein L37 [K02922]
  RpL37A (122526958): 60S ribosomal protein L37a [K02921]
  RpL38 (122527603): 60S ribosomal protein L38 [K02923]
  RpL39 (122531061): 60S ribosomal protein L39 isoform X1 [K02924]
  RpL40 (122538415): ubiquitin-60S ribosomal protein L40 [K02927]
  RpL36A (122533621): 60S ribosomal protein L44 [K02929]
  RpLP0 (122526911): 60S acidic ribosomal protein P0 [K02941]
  RpLP1 (122530823): 60S acidic ribosomal protein P1 [K02942]
  RpLP2 (122528696): 60S acidic ribosomal protein P2 [K02943]
